Multi-process regulation > circadian clock system > morning element regulation
Magnolia biondii, MapMan bin assignment (PLAZA 5.0)

Identifier: 27.1.5
Parent bin: Multi-process regulation > circadian clock system
Child terms with annotated genes: Multi-process regulation > circadian clock system > morning element regulation > activation factor (LWD) (1); Multi-process regulation > circadian clock system > morning element regulation > activation factor (TCP20) (2); Multi-process regulation > circadian clock system > morning element regulation > repression factor (CHE) (2); Multi-process regulation > circadian clock system > morning element regulation > repression factor (TZP) (1)

Multi-process regulation > circadian clock system > morning element regulation > activation factor (LWD) (1):
- MBI11_g40921_MAGBIO

Multi-process regulation > circadian clock system > morning element regulation > activation factor (TCP20) (2):
MBI07_g01999_MAGBIO, MBI11_g24606_MAGBIO

Multi-process regulation > circadian clock system > morning element regulation > repression factor (CHE) (2):
MBI03_g13826_MAGBIO, MBI06_g27501_MAGBIO

Multi-process regulation > circadian clock system > morning element regulation > repression factor (TZP) (1):
MBI04_g07579_MAGBIO
